Organism: Sulfitobacter delicatus. Proteins placed by automatic annotation (unreviewed entries).

Sub-pathway: dTMP from thymine
Step 1 of 2: thymidine phosphorylase (EC 2.4.2.4); pyrimidine-nucleoside phosphorylase (EC 2.4.2.2). Genes: deoA (SAMN04489759_102587, A0A1G7MJU4)
  thymidine + phosphate = 2-deoxy-alpha-D-ribose 1-phosphate + thymine [RHEA:16037]

Pathway: dTMP biosynthesis via salvage pathway (pyrimidine metabolism) in Sulfitobacter delicatus.
